# Cell cycle organisation > mitosis and meiosis > chromatin condensation > condensin I complex > component CAP-D2A

Organism: Secale cereale
Source: MapMan bin assignment (PLAZA 5.0)

Genes assigned to this bin (2):
- GWHGASIY043122
- GWHGASIY006725

Identifier: 13.3.1.2.1
Parent bin: Cell cycle organisation > mitosis and meiosis > chromatin condensation > condensin I complex
